GDP-alpha-D-mannose biosynthesis in Thiospirillum jenense

Class: Nucleotide-sugar biosynthesis. Proteins placed by automatic annotation (unreviewed entries).

Sub-pathway: GDP-alpha-D-mannose from alpha-D-mannose 1-phosphate (GTP route)
Step 1 of 1: mannose-1-phosphate guanylyltransferase (EC 2.7.7.13). Genes: HUK38_01590 (A0A839H656)
  alpha-D-mannose 1-phosphate + GTP + H(+) = GDP-alpha-D-mannose + diphosphate [RHEA:15229]
